Pathway: Ubiquinone and other terpenoid-quinone biosynthesis - Candidatus Methylopumilus planktonicus
KEGG pathway mbat00130
Organism: Candidatus Methylopumilus planktonicus (Prokaryotes > Bacteria > Betaproteobacteria > Methylopumilus)
Genes are placed on KEGG's reference pathway by orthology. The organism may not use every step.
Class: Metabolism > Metabolism of cofactors and vitamins

Ubiquinone (UQ), also called coenzyme Q, and plastoquinone (PQ) are electron carriers in oxidative phosphorylation and photosynthesis, respectively. The quinoid nucleus of ubiquinone is derived from the shikimate pathway; 4-hydroxybenzoate is directly formed from chorismate in bacteria, while it can be formed from either chorismate or tyrosine in yeast. The following biosynthesis of terpenoid moiety involves reactions of prenylation, decarboxylation, and three hydroxylations alternating with three methylations. The order of these reactions are somewhat different between bacteria and yeast. Phylloquinone (vitamin K1), menaquinone (vitamin K2), and tocopherol (vitamin E) are fat-soluble vitamins. Phylloquinone is a compound present in all photosynthetic plants serving as a cofactor for photosystem I-mediated electron transport. Menaquinone is an obligatory component of the electron-transfer pathway in bacteria.

## Ubiquinone biosynthesis, prokaryotes, chorismate (+ polyprenyl-PP) => ubiquinol (module M00117, partly present)
1) Chorismate <=> 4-Hydroxybenzoate. 4-Hydroxybenzoate + Pyruvate <=> Chorismate (R01302, EC 4.1.3.40). Catalysed by chorismate lyase: BN1208_0047.
2) 4-Hydroxybenzoate + all-trans-Polyprenyl diphosphate => 4-Hydroxy-3-polyprenylbenzoate. all-trans-Polyprenyl diphosphate + 4-Hydroxybenzoate <=> 4-Hydroxy-3-polyprenylbenzoate + Diphosphate (R05000, EC 2.5.1.39). Catalysed by 4-hydroxybenzoate polyprenyltransferase: ubiA (BN1208_0052).
3) 4-Hydroxy-3-polyprenylbenzoate => 2-Polyprenylphenol. Reaction R04985. No gene is listed for this step.
4) 2-Polyprenylphenol => 2-Polyprenyl-6-hydroxyphenol. 2-Polyprenylphenol + NADPH + H+ + Oxygen <=> 2-Polyprenyl-6-hydroxyphenol + NADP+ + H2O (R08768, EC 1.14.13.240). Catalysed by 2-polyprenylphenol 6-hydroxylase: BN1208_0361.
5) 2-Polyprenyl-6-hydroxyphenol => 2-Polyprenyl-6-methoxyphenol. 2-Polyprenyl-6-hydroxyphenol + S-Adenosyl-L-methionine <=> 2-Polyprenyl-6-methoxyphenol + S-Adenosyl-L-homocysteine (R08769, EC 2.1.1.222). Catalysed by 2-polyprenyl-6-hydroxyphenyl methylase / 3-demethylubiquinone-9 3-methyltransferase: ubiG (BN1208_0875).
6) 2-Polyprenyl-6-methoxyphenol => 2-Methoxy-6-all-trans-polyprenyl-1,4-benzoquinol. 2-Polyprenyl-6-methoxyphenol + Oxygen <=> 2-Methoxy-6-all-trans-polyprenyl-1,4-benzoquinol + H2O (R12658, EC 1.14.13.-). Catalysed by 2-octaprenyl-6-methoxyphenol hydroxylase: ubiH (BN1208_0360).
7) 2-Methoxy-6-all-trans-polyprenyl-1,4-benzoquinol => 5-Methoxy-2-methyl-3-(all-trans-polyprenyl)benzene-1,4-diol. S-Adenosyl-L-methionine + 2-Methoxy-6-all-trans-polyprenyl-1,4-benzoquinol <=> S-Adenosyl-L-homocysteine + 5-Methoxy-2-methyl-3-(all-trans-polyprenyl)benzene-1,4-diol (R09737, EC 2.1.1.201). Catalysed by demethylmenaquinone methyltransferase / 2-methoxy-6-polyprenyl-1,4-benzoquinol methylase: ubiE (BN1208_1067).
8) 5-Methoxy-2-methyl-3-(all-trans-polyprenyl)benzene-1,4-diol => 3-Demethylubiquinol. 5-Methoxy-2-methyl-3-(all-trans-polyprenyl)benzene-1,4-diol + Reduced acceptor + Oxygen <=> 3-Demethylubiquinol + Acceptor + H2O (R12067, EC 1.14.99.60). Catalysed by 3-demethoxyubiquinol 3-hydroxylase: coq (BN1208_0271).
9) 3-Demethylubiquinol => Ubiquinol. S-Adenosyl-L-methionine + 3-Demethylubiquinol <=> S-Adenosyl-L-homocysteine + Ubiquinol (R12657, EC 2.1.1.64). Catalysed by 2-polyprenyl-6-hydroxyphenyl methylase / 3-demethylubiquinone-9 3-methyltransferase: ubiG.

## Further reactions
Demethylmenaquinol => Menaquinol. Demethylmenaquinol + S-Adenosyl-L-methionine <=> Menaquinol + S-Adenosyl-L-homocysteine (R09736, EC 2.1.1.163). Catalysed by demethylmenaquinone methyltransferase / 2-methoxy-6-polyprenyl-1,4-benzoquinol methylase: ubiE.
Phylloquinone => Phylloquinol. Phylloquinone + NADH + H+ <=> Phylloquinol + NAD+ (R03816, EC 1.6.5.2). Catalysed by NAD(P)H dehydrogenase (quinone): BN1208_0448.
Links 2-Polyprenyl-3-methyl-6-methoxy-1,4-benzoquinone and 2-Polyprenyl-3-methyl-5-hydroxy-6-methoxy-1,4-benzoquinone. 2-Polyprenyl-3-methyl-6-methoxy-1,4-benzoquinone + Reduced acceptor + Oxygen <=> 2-Polyprenyl-3-methyl-5-hydroxy-6-methoxy-1,4-benzoquinone + Acceptor + H2O (R08775, EC 1.14.13.-). Catalysed by 3-demethoxyubiquinol 3-hydroxylase: coq.
Menaquinone => Menaquinol. Menaquinone + H+ + NADH <=> Menaquinol + NAD+ (R02964, EC 1.6.5.2). Catalysed by NAD(P)H dehydrogenase (quinone): BN1208_0448.
2-Polyprenyl-6-methoxyphenol + Oxygen <=> 2-Polyprenyl-6-methoxy-1,4-benzoquinone + H2O (R08773, EC 1.14.13.-). Catalysed by 2-octaprenyl-6-methoxyphenol hydroxylase: ubiH.
2-Polyprenyl-6-methoxy-1,4-benzoquinone + S-Adenosyl-L-methionine <=> 2-Polyprenyl-3-methyl-6-methoxy-1,4-benzoquinone + S-Adenosyl-L-homocysteine (R08774). Catalysed by demethylmenaquinone methyltransferase / 2-methoxy-6-polyprenyl-1,4-benzoquinol methylase: ubiE.
